Dimethylallyl diphosphate biosynthesis in Gluconobacter kanchanaburiensis NBRC 103587

Class: Isoprenoid biosynthesis. Proteins placed by automatic annotation (unreviewed entries).

Sub-pathway: dimethylallyl diphosphate from (2E)-4-hydroxy-3-methylbutenyl diphosphate
Step 1 of 1: 4-hydroxy-3-methylbut-2-enyl diphosphate reductase (EC 1.17.7.4). Genes: ispH1 (GKA01_22270, A0A511B9A8)
  isopentenyl diphosphate + 2 oxidized [2Fe-2S]-[ferredoxin] + H2O = (2E)-4-hydroxy-3-methylbut-2-enyl diphosphate + 2 reduced [2Fe-2S]-[ferredoxin] + 2 H(+) [RHEA:24488]
  dimethylallyl diphosphate + 2 oxidized [2Fe-2S]-[ferredoxin] + H2O = (2E)-4-hydroxy-3-methylbut-2-enyl diphosphate + 2 reduced [2Fe-2S]-[ferredoxin] + 2 H(+) [RHEA:24825]
